Organism: Oryza sativa Japonica Group
Source: MapMan bin assignment (MapMan store resource 541)

Genes assigned to this bin (2):
- LOC_Os03g09270
- LOC4331918 (ubiquitin carboxyl-terminal hydrolase 26-like)

MapMan bin: Protein homeostasis > ubiquitin-proteasome system > ubiquitin-fold protein deconjugation > ubiquitin deconjugation > UBP deubiquitinase activities > deubiquitinase (UBP26)
Identifier: 19.2.3.1.1.11
Parent bin: Protein homeostasis > ubiquitin-proteasome system > ubiquitin-fold protein deconjugation > ubiquitin deconjugation > UBP deubiquitinase activities
